IMP biosynthesis via de novo pathway in Chitinophaga costaii

Class: Purine metabolism. Proteins placed by automatic annotation (unreviewed entries).

Sub-pathway: IMP from 5-formamido-1-(5-phospho-D-ribosyl)imidazole-4-carboxamide
Step 1 of 1: IMP cyclohydrolase (EC 3.5.4.10); phosphoribosylaminoimidazolecarboxamide formyltransferase (EC 2.1.2.3). Genes: purH (GA0116948_11686, A0A1C4FST8)
  IMP + H2O = 5-formamido-1-(5-phospho-D-ribosyl)imidazole-4-carboxamide [RHEA:18445]
  (6R)-10-formyltetrahydrofolate + 5-amino-1-(5-phospho-beta-D-ribosyl)imidazole-4-carboxamide = 5-formamido-1-(5-phospho-D-ribosyl)imidazole-4-carboxamide + (6S)-5,6,7,8-tetrahydrofolate [RHEA:22192]

Sub-pathway: N(1)-(5-phospho-D-ribosyl)glycinamide from 5-phospho-alpha-D-ribose 1-diphosphate
Step 2 of 2: phosphoribosylamine--glycine ligase (EC 6.3.4.13). Genes: purD (GA0116948_10636, A0A1C4DPQ9)
  5-phospho-beta-D-ribosylamine + glycine + ATP = N(1)-(5-phospho-beta-D-ribosyl)glycinamide + ADP + phosphate + H(+) [RHEA:17453]

Sub-pathway: N(2)-formyl-N(1)-(5-phospho-D-ribosyl)glycinamide from N(1)-(5-phospho-D-ribosyl)glycinamide (10-formyl THF route)
Step 1 of 1: phosphoribosylglycinamide formyltransferase 1 (EC 2.1.2.2). Genes: purN (GA0116948_102363, A0A1C4AZX1)
  N(1)-(5-phospho-beta-D-ribosyl)glycinamide + (6R)-10-formyltetrahydrofolate = N(2)-formyl-N(1)-(5-phospho-beta-D-ribosyl)glycinamide + (6S)-5,6,7,8-tetrahydrofolate + H(+) [RHEA:15053]

Sub-pathway: N(2)-formyl-N(1)-(5-phospho-D-ribosyl)glycinamide from N(1)-(5-phospho-D-ribosyl)glycinamide (formate route)
Step 1 of 1: phosphoribosylglycinamide formyltransferase 2 (EC 6.3.1.21). Genes: purT (GA0116948_110122, A0A1C4EYH5)
  N(1)-(5-phospho-beta-D-ribosyl)glycinamide + formate + ATP = N(2)-formyl-N(1)-(5-phospho-beta-D-ribosyl)glycinamide + ADP + phosphate + H(+) [RHEA:24829]

Sub-pathway: 5-amino-1-(5-phospho-D-ribosyl)imidazole from N(2)-formyl-N(1)-(5-phospho-D-ribosyl)glycinamide
Step 1 of 2: phosphoribosylformylglycinamidine synthase (EC 6.3.5.3). Genes: purL (GA0116948_101517, A0A1C3ZRD2), purS (GA0116948_103301, A0A1C4BXH8)
  N(2)-formyl-N(1)-(5-phospho-beta-D-ribosyl)glycinamide + L-glutamine + ATP + H2O = 2-formamido-N(1)-(5-O-phospho-beta-D-ribosyl)acetamidine + L-glutamate + ADP + phosphate + H(+) [RHEA:17129]
Step 1 of 2: phosphoribosylformylglycinamidine synthase (EC 6.3.5.3); glutaminase (EC 3.5.1.2). Genes: purQ (GA0116948_103209, A0A1C4BQD2)
  N(2)-formyl-N(1)-(5-phospho-beta-D-ribosyl)glycinamide + L-glutamine + ATP + H2O = 2-formamido-N(1)-(5-O-phospho-beta-D-ribosyl)acetamidine + L-glutamate + ADP + phosphate + H(+) [RHEA:17129]
  L-glutamine + H2O = L-glutamate + NH4(+) [RHEA:15889]
Step 2 of 2: phosphoribosylformylglycinamidine cyclo-ligase (EC 6.3.3.1). Genes: GA0116948_105101 (A0A1C4D6W3)
  2-formamido-N(1)-(5-O-phospho-beta-D-ribosyl)acetamidine + ATP = 5-amino-1-(5-phospho-beta-D-ribosyl)imidazole + ADP + phosphate + H(+) [RHEA:23032]

Sub-pathway: 5-amino-1-(5-phospho-D-ribosyl)imidazole-4-carboxylate from 5-amino-1-(5-phospho-D-ribosyl)imidazole (N5-CAIR route)
Step 2 of 2: 5-(carboxyamino)imidazole ribonucleotide mutase (EC 5.4.99.18). Genes: purE (GA0116948_10468, A0A1C4CCZ0)
  5-carboxyamino-1-(5-phospho-D-ribosyl)imidazole + H(+) = 5-amino-1-(5-phospho-D-ribosyl)imidazole-4-carboxylate [RHEA:13193]

Sub-pathway: 5-amino-1-(5-phospho-D-ribosyl)imidazole-4-carboxamide from 5-amino-1-(5-phospho-D-ribosyl)imidazole-4-carboxylate
Step 1 of 2: phosphoribosylaminoimidazolesuccinocarboxamide synthase (EC 6.3.2.6). Genes: purC (GA0116948_11356, A0A1C4FC21)
  5-amino-1-(5-phospho-D-ribosyl)imidazole-4-carboxylate + L-aspartate + ATP = (2S)-2-[5-amino-1-(5-phospho-beta-D-ribosyl)imidazole-4-carboxamido]succinate + ADP + phosphate + 2 H(+) [RHEA:22628]
Step 2 of 2: adenylosuccinate lyase (EC 4.3.2.2). Genes: GA0116948_11423 (A0A1C4FG10)
  (2S)-2-[5-amino-1-(5-phospho-beta-D-ribosyl)imidazole-4-carboxamido]succinate = 5-amino-1-(5-phospho-beta-D-ribosyl)imidazole-4-carboxamide + fumarate [RHEA:23920]
  N(6)-(1,2-dicarboxyethyl)-AMP = fumarate + AMP [RHEA:16853]

Sub-pathway: formate from 10-formyl-5,6,7,8-tetrahydrofolate
Step 1 of 1: formyltetrahydrofolate deformylase (EC 3.5.1.10). Genes: purU (GA0116948_101260, A0A1C3Z6F4)
  (6R)-10-formyltetrahydrofolate + H2O = (6S)-5,6,7,8-tetrahydrofolate + formate + H(+) [RHEA:19833]
